# Mtx3
Organism: Mus musculus (translated from human by orthology)
Identifier: D3YTP3

Regulation collected from pathway and interaction resources:
- Foxp3 (Forkhead box protein P3) regulates transcription of Mtx3 [HTRIdb; PMID 20554955]
- Yy1 (Transcriptional repressor protein YY1) regulates transcription of Mtx3 [HOCOMOCO, JASPAR, ORegAnno, DoRothEA confidence C; PMID 22951020]